Organism: Acidithiobacillus caldus SM-1. Proteins placed by automatic annotation (unreviewed entries).

Member: cellulose synthase (UDP-forming) (EC 2.4.1.12). Genes: Atc_0495 (F9ZT07)
  [(1->4)-beta-D-glucosyl](n) + UDP-alpha-D-glucose = [(1->4)-beta-D-glucosyl](n+1) + UDP + H(+) [RHEA:19929]
Other members. Genes: Atc_0491 (F9ZSZ7)

Pathway: bacterial cellulose biosynthesis (glycan metabolism) in Acidithiobacillus caldus SM-1.
